Pyridoxal 5'-phosphate biosynthesis in Natrialba aegyptia DSM 13077

Class: Cofactor biosynthesis. Proteins placed by automatic annotation (unreviewed entries).

Member: pyridoxal 5'-phosphate synthase (glutamine hydrolyzing) (EC 4.3.3.6). Genes: pdxS (C480_11801, M0B080)
  aldehydo-D-ribose 5-phosphate + D-glyceraldehyde 3-phosphate + L-glutamine = pyridoxal 5'-phosphate + L-glutamate + phosphate + 3 H2O + H(+) [RHEA:31507]
Member: pyridoxal 5'-phosphate synthase (glutamine hydrolyzing) (EC 4.3.3.6); glutaminase (EC 3.5.1.2). Genes: pdxT (C480_00237, M0BKR1)
  aldehydo-D-ribose 5-phosphate + D-glyceraldehyde 3-phosphate + L-glutamine = pyridoxal 5'-phosphate + L-glutamate + phosphate + 3 H2O + H(+) [RHEA:31507]
  L-glutamine + H2O = L-glutamate + NH4(+) [RHEA:15889]
